D-gluconate degradation in Debaryomyces hansenii CBS767

Class: Carbohydrate acid metabolism. Proteins placed by automatic annotation (unreviewed entries).

Member: gluconokinase (EC 2.7.1.12). Genes: DEHA2F08646g (Q6BM33)
  D-gluconate + ATP = 6-phospho-D-gluconate + ADP + H(+) [RHEA:19433]
